A KEGG organism pathway
Organism: Parasteatoda tepidariorum (common house spider) (Eukaryotes > Animals > other Arthropods > Chelicerates)
Genes are placed on KEGG's reference pathway by orthology. The organism may not use every step.

Interactions and regulation (reference wiring, genes placed by orthology)
- 107447571 [GNAQ]/107447572 [GNAQ] activates 107448739 [PLCB] group (107448739 [PLCB], 107456648 [PLCB], 107456656 [PLCB], 122270012 [PLCB]).
- 107448739 [PLCB] group is linked to Pkc53E via Diacylglycerol.

Genes
- 107447571: guanine nucleotide-binding protein G(q) subunit alpha isoform X1 [K04634]
- 107447572: guanine nucleotide-binding protein G(q) subunit alpha [K04634]
- 107448739: 1-phosphatidylinositol 4,5-bisphosphate phosphodiesterase classes I and II isoform X1 [K05858; EC 3.1.4.11]
- 107456648: 1-phosphatidylinositol 4,5-bisphosphate phosphodiesterase isoform X1 [K05858; EC 3.1.4.11]
- 107456656: 1-phosphatidylinositol 4,5-bisphosphate phosphodiesterase classes I and II isoform X1 [K05858; EC 3.1.4.11]
- 122270012: 1-phosphatidylinositol 4,5-bisphosphate phosphodiesterase-like [K05858; EC 3.1.4.11]
- Pkc53E (107445195): protein kinase C, brain isozyme [K02677; EC 2.7.11.13]

The pathway described above: Neuroactive ligand signaling - Parasteatoda tepidariorum (common house spider)
KEGG pathway ptep04082
Class: Environmental Information Processing > Signaling molecules and interaction
